One subsystem of EMBL GEMs Acetobacter okinawensis JCM 25146, a genome-scale metabolic model of Acetobacter okinawensis JCM 25146: 3 reactions and 2 genes.
The model file names no subsystems; reactions are grouped by the subsystem or pathway that their identifiers have in BiGG, VMH, KEGG or MetaCyc, so a group may be only a fragment of its pathway.

1. Acetoin dehydrogenase, EC 1.1.1.303
   NAD+ + R Acetoin => H+ + NADH + Diacetyl  (cytosol)
   Genes: WP_025828674.1

2. Acetoin dehydrogenase
   NADP+ + R Acetoin => H+ + NADPH + Diacetyl  (cytosol)
   Genes: WP_025828674.1

3. HCO3 equilibration reaction, EC 4.2.1.1
   CO2 + H2O <=> H+ + Bicarbonate  (cytosol)
   Genes: WP_025826276.1 (can also be spontaneous)

Genes: WP_025828674.1, WP_025826276.1

Subsystem: Butanoate metabolism